MapMan bin: Protein homeostasis > ubiquitin-proteasome system > ubiquitin-fold protein deconjugation > SUMO deconjugation > protease (SPF)
Species: Sorghum bicolor
Database: MapMan bin assignment (PLAZA 5.0)
Identifier: 19.2.3.2.2
Parent bin: Protein homeostasis > ubiquitin-proteasome system > ubiquitin-fold protein deconjugation > SUMO deconjugation

Genes assigned to this bin (1):
- LOC8058927 (probable ubiquitin-like-specific protease 2B)
